Organism: Zoysia japonica ssp. nagirizaki
Source: MapMan bin assignment (PLAZA 5.0)

Genes assigned to this bin (1):
- Zjn_sc00002.1.g12610.1.sm.mkhc

MapMan bin: Protein modification > glycosylation > N-linked glycosylation > dolichol-phosphate-linked oligosaccharide precursor assembly > beta-1,4-mannosyl-transferase (ALG1)
Identifier: 18.1.1.4.3
Parent bin: Protein modification > glycosylation > N-linked glycosylation > dolichol-phosphate-linked oligosaccharide precursor assembly
